Organism: Hesseltinella vesiculosa. Proteins placed by automatic annotation (unreviewed entries).

Sub-pathway: S-adenosyl-L-methionine from L-methionine
Step 1 of 1: methionine adenosyltransferase (EC 2.5.1.6). Genes: DM01DRAFT_1304327 (A0A1X2GKG8)
  L-methionine + ATP + H2O = S-adenosyl-L-methionine + phosphate + diphosphate [RHEA:21080]

Not placed at a step:
Other members. Genes: DM01DRAFT_1365633 (A0A1X2GV81)

Pathway: S-adenosyl-L-methionine biosynthesis (amino-acid biosynthesis) in Hesseltinella vesiculosa.
